DTMP biosynthesis via salvage pathway in Pseudomonas japonica

Class: Pyrimidine metabolism. Proteins placed by automatic annotation (unreviewed entries).

Sub-pathway: dTMP from thymine
Step 1 of 2: thymidine phosphorylase (EC 2.4.2.4); pyrimidine-nucleoside phosphorylase (EC 2.4.2.2). Genes: deoA (SAMN05444352_11996, A0A239IPT6)
  thymidine + phosphate = 2-deoxy-alpha-D-ribose 1-phosphate + thymine [RHEA:16037]
